AGORA2 Klebsiella michiganensis MGH87: Sulfur metabolism
Organism: Klebsiella michiganensis MGH87
7 reactions and 10 genes.
Reactions are grouped by the subsystem they have in other AGORA2 strains.

1. Sulfate adenyltransferase (SADT2), EC 2.7.7.4
   ATP + GTP + H2O + sulfate -> 5-adenylyl sulfate(2-) + GDP + phosphate + Diphosphate  (cytoplasm)
   Genes: Klebsiella_michiganensis_MGH87__.RAST.CDS.2785 and Klebsiella_michiganensis_MGH87__.RAST.CDS.2784
   MetaNetX MNXR69878

2. sulfite reductase (NADPH2) (SULR), EC 1.8.2.2
   3 H2O + Hydrogen sulfide + 3 NADP+ <-> 5 H+ + 3 NADPH + Sulfite  (cytoplasm)
   Genes: Klebsiella_michiganensis_MGH87__.RAST.CDS.2793 and Klebsiella_michiganensis_MGH87__.RAST.CDS.2792
   MetaNetX MNXR84247

3. Thiosulfate Sulfurtransferase (THSFST), EC 2.8.1.1
   hydrogen cyanide + thiosulfate(2-) <-> H+ + Sulfite + thiocyanate  (cytoplasm)
   Genes: Klebsiella_michiganensis_MGH87__.RAST.CDS.3699
   MetaNetX MNXR68599

4. Taurine dioxygenase (TAUDO), EC 1.14.11.17
   2-Oxoglutarate + O2 + Taurine -> Aminoacetaldehyde + CO2 + H+ + Sulfite + Succinate  (cytoplasm)
   Genes: Klebsiella_michiganensis_MGH87__.RAST.CDS.151
   MetaNetX MNXR69939

5. FMN-dependent monooxygenase taurine (TFMO2)
   Reduced FMN + O2 + Taurine -> Aminoacetaldehyde + FMN + H2O + H+ + Sulfite  (cytoplasm)
   Genes: Klebsiella_michiganensis_MGH87__.RAST.CDS.2820 or Klebsiella_michiganensis_MGH87__.RAST.CDS.2385
   MetaNetX MNXR82821

6. AMP,sulfite:thioredoxin-disulfide oxidoreductase(adenosine-5-phosphosulfate-forming) (PAAMOR), EC 1.8.4.10
   H2O + Phosphoadenosine phosphosulfate + Reduced thioredoxin -> AMP + 2 H+ + phosphate + Sulfite + Oxidized thioredoxin  (cytoplasm)
   Genes: Klebsiella_michiganensis_MGH87__.RAST.CDS.2791 and unknown gene
   MetaNetX MNXR81713

7. Thioredoxin reductase (EC 1.8.1.9) (TRDRr)
   H+ + NADPH + Oxidized thioredoxin <-> NADP+ + Reduced thioredoxin  (cytoplasm)
   Genes: Klebsiella_michiganensis_MGH87__.RAST.CDS.892
   MetaNetX MNXR84310

Genes: Klebsiella_michiganensis_MGH87__.RAST.CDS.2791, Klebsiella_michiganensis_MGH87__.RAST.CDS.2785, Klebsiella_michiganensis_MGH87__.RAST.CDS.2784, Klebsiella_michiganensis_MGH87__.RAST.CDS.2793, Klebsiella_michiganensis_MGH87__.RAST.CDS.2792, Klebsiella_michiganensis_MGH87__.RAST.CDS.151, Klebsiella_michiganensis_MGH87__.RAST.CDS.2820, Klebsiella_michiganensis_MGH87__.RAST.CDS.2385, Klebsiella_michiganensis_MGH87__.RAST.CDS.3699, Klebsiella_michiganensis_MGH87__.RAST.CDS.892